One subsystem of EMBL GEMs Borrelia hermsii HS1, a genome-scale metabolic model of Borrelia hermsii HS1: 3 reactions and 1 gene.
The model file names no subsystems; reactions are grouped by the subsystem or pathway that their identifiers have in BiGG, VMH, KEGG or MetaCyc, so a group may be only a fragment of its pathway.

1. Butyrate kinase, EC 2.7.2.7
   ATP + Butyrate (n-C4:0) → ADP + Butanoyl phosphate  (cytosol)

2. Phosphate butyryltransferase, EC 2.3.1.19
   Butanoyl-CoA + Phosphate ⇌ CoA + Butanoyl phosphate  (cytosol)
   Genes: pta [WP_012422344_1]

3. HCO3 equilibration reaction, EC 4.2.1.1
   CO2 + H2O ⇌ H+ + Bicarbonate  (cytosol)
   Genes: none (spontaneous)

Subsystem: Butanoate metabolism